Pathway: African trypanosomiasis - Pongo abelii (Sumatran orangutan)
KEGG pathway pon05143
Organism: Pongo abelii (Sumatran orangutan) (Eukaryotes > Animals > Mammals > Primates)
The steps and any description are KEGG's general ones. This genome's genes are matched to them by orthology.
Class: Human Diseases > Infectious disease: parasitic

Interactions and regulation (reference wiring, genes placed by orthology):
- TNF induces expression of VCAM1, SELE and ICAM1.
- TLR9 activates MYD88.
- HBA1/HBB/112128473 [HBA] binds HPR/HPP.
- THOP1 inhibits KNG1.
- IFNG induces expression of ICAM1 and IDO2/IDO1.
- F2RL1 activates GNAQ/129052407 [GNAQ].
- GNAQ/129052407 [GNAQ] indirectly activates PLCB1 group (PLCB1, PLCB2, PLCB3, PLCB4).
- PLCB1 group indirectly activates PRKCA/PRKCB/PRKCG via Calcium cation.

Genes:
- IDO2 (100435160): indoleamine 2,3-dioxygenase 2 [K00463; EC 1.13.11.52]
- IDO1 (100436652): indoleamine 2,3-dioxygenase 1 [K00463; EC 1.13.11.52]
- THOP1 (100455971): thimet oligopeptidase isoform X2 [K01392; EC 3.4.24.15]
- PRKCA (100434355): protein kinase C alpha type isoform X2 [K02677; EC 2.7.11.13]
- TNF (100447558): tumor necrosis factor [K03156]
- KNG1 (100432100): kininogen-1 [K03898]
- F2RL1 (100448764): proteinase-activated receptor 2 [K04234]
- FASLG (100461418): tumor necrosis factor ligand superfamily member 6 isoform X1 [K04389]
- IL1B (100454379): interleukin-1 beta [K04519]
- GNAQ (100458686): guanine nucleotide-binding protein G(q) subunit alpha isoform X1 [K04634]
- 129052407: guanine nucleotide-binding protein G(q) subunit alpha [K04634]
- IFNG (100444043): interferon gamma [K04687]
- MYD88 (100460593): myeloid differentiation primary response protein MyD88 isoform X2 [K04729]
- IL6 (100453941): interleukin-6 isoform X2 [K05405]
- IL12A (100444807): interleukin-12 subunit alpha [K05406]
- IL12B (100435254): interleukin-12 subunit beta isoform X1 [K05425]
- IL10 (100446386): interleukin-10 [K05443]
- IL18 (100433564): interleukin-18 isoform X1 [K05482]
- PLCB1 (100434502): 1-phosphatidylinositol 4,5-bisphosphate phosphodiesterase beta-1 isoform X1 [K05858; EC 3.1.4.11]
- PLCB2 (100458716): 1-phosphatidylinositol 4,5-bisphosphate phosphodiesterase beta-2 isoform X1 [K05858; EC 3.1.4.11]
- PLCB3 (100460060): 1-phosphatidylinositol 4,5-bisphosphate phosphodiesterase beta-3 [K05858; EC 3.1.4.11]
- PLCB4 (100461961): 1-phosphatidylinositol 4,5-bisphosphate phosphodiesterase beta-4 isoform X5 [K05858; EC 3.1.4.11]
- LAMA4 (100172305): laminin subunit alpha-4 isoform X1 [K06241]
- ICAM1 (100437727): intercellular adhesion molecule 1 [K06490]
- SELE (100441604): E-selectin [K06494]
- VCAM1 (100173168): vascular cell adhesion protein 1 precursor [K06527]
- 100431520: immunoglobulin delta heavy chain-like [K06856]
- 100939054: immunoglobulin heavy variable 1-69-2 [K06856]
- 100939231: Ig heavy chain V region MOPC 141 [K06856]
- 100939294: uncharacterized protein LOC100939294 [K06856]
- APOA1 (100454832): apolipoprotein A-I isoform X2 [K08757]
- TLR9 (100440654): toll-like receptor 9 isoform X1 [K10161]
- NPPA (100450656): natriuretic peptides A [K12334]
- HBA1 (100172834): hemoglobin subunit alpha [K13822]
- 112128473: hemoglobin subunit alpha [K13822]
- HBB (100438527): hemoglobin subunit beta [K13823]
- HPR (100442472): haptoglobin-related protein [K14477]
- HPP (100532733): haptoglobin-related protein [K14477]
- PRKCB (100439900): protein kinase C beta type isoform X2 [K19662; EC 2.7.11.13]
- PRKCG (100451563): protein kinase C gamma type isoform X1 [K19663; EC 2.7.11.13]
- APOL1 (100452316): apolipoprotein L1 [K23585]
